A KEGG organism pathway
Organism: Staphylococcus argenteus (Prokaryotes > Bacteria > Bacilli > Staphylococcus)
The steps and any description are KEGG's general ones. This genome's genes are matched to them by orthology.

[Reaction sequence 1 (genes listed for only part of it)]
1) L-Aspartate => 4-Phospho-L-aspartate. ATP + L-Aspartate <=> ADP + 4-Phospho-L-aspartate (R00480, EC 2.7.2.4). Catalysed by aspartate kinase: SAMSHR1132_12340, SAMSHR1132_11720.
2) 4-Phospho-L-aspartate => L-Aspartate 4-semialdehyde. L-Aspartate 4-semialdehyde + Orthophosphate + NADP+ <=> 4-Phospho-L-aspartate + NADPH + H+ (R02291, EC 1.2.1.11). Catalysed by aspartate-semialdehyde dehydrogenase: SAMSHR1132_12350.
3) L-Aspartate 4-semialdehyde <=> L-Homoserine. L-Homoserine + NAD+ <=> L-Aspartate 4-semialdehyde + NADH + H+ (R01773, EC 1.1.1.3). Catalysed by homoserine dehydrogenase: SAMSHR1132_11730. Alternatively: L-Homoserine + NADP+ <=> L-Aspartate 4-semialdehyde + NADPH + H+ (R01775, EC 1.1.1.3). Catalysed by homoserine dehydrogenase: SAMSHR1132_11730.
4) L-Homoserine <=> O-Succinyl-L-homoserine. Succinyl-CoA + L-Homoserine <=> CoA + O-Succinyl-L-homoserine (R01777, EC 2.3.1.46). Catalysed by homoserine O-acetyltransferase/O-succinyltransferase: SAMSHR1132_00120.
5) O-Succinyl-L-homoserine => L-Cystathionine. O-Succinyl-L-homoserine + L-Cysteine <=> L-Cystathionine + Succinate (R03260, EC 2.5.1.48). Catalysed by cystathionine gamma-synthase: SAMSHR1132_03320.
6) From the product of step 3: L-Homoserine => O-Phospho-L-homoserine. ATP + L-Homoserine <=> ADP + O-Phospho-L-homoserine (R01771, EC 2.7.1.39). Catalysed by homoserine kinase: SAMSHR1132_11750.
7) O-Phospho-L-homoserine => L-Cystathionine. Reaction R13363. No gene is listed for this step.
8) L-Cystathionine => L-Homocysteine. L-Cystathionine + H2O <=> L-Homocysteine + Ammonia + Pyruvate (R01286, EC 4.4.1.13). Catalysed by cysteine-S-conjugate beta-lyase: SAMSHR1132_03310.
9) L-Homocysteine => L-Methionine. 5-Methyltetrahydrofolate + L-Homocysteine <=> Tetrahydrofolate + L-Methionine (R00946, EC 2.1.1.13). Catalysed by methionine synthase / methylenetetrahydrofolate reductase (NADH): SAMSHR1132_03300. Alternatively: 5-Methyltetrahydropteroyltri-L-glutamate + L-Homocysteine <=> Tetrahydropteroyltri-L-glutamate + L-Methionine (R04405, EC 2.1.1.14). Catalysed by 5-methyltetrahydropteroyltriglutamate--homocysteine methyltransferase: SAMSHR1132_03290.

[Reaction sequence 2]
1) L-Serine <=> O-Acetyl-L-serine. L-Serine + Acetyl-CoA <=> O-Acetyl-L-serine + CoA (R00586, EC 2.3.1.30). Catalysed by serine O-acetyltransferase: SAMSHR1132_04730.
2) O-Acetyl-L-serine + Hydrogen sulfide => L-Cysteine. O-Acetyl-L-serine + Hydrogen sulfide <=> L-Cysteine + Acetate (R00897, EC 2.5.1.47). Catalysed by cysteine synthase: SAMSHR1132_04570.

[Reaction sequence 3 (genes listed for only part of it)]
1) L-Methionine => S-Adenosyl-L-methionine. Orthophosphate + Diphosphate + S-Adenosyl-L-methionine <=> ATP + L-Methionine + H2O (R00177, EC 2.5.1.6). Catalysed by S-adenosylmethionine synthetase: SAMSHR1132_16350.
2) S-Adenosyl-L-methionine => S-Adenosyl-L-homocysteine. Reaction R10404. No gene is listed for this step.
3) S-Adenosyl-L-homocysteine => S-Ribosyl-L-homocysteine. S-Adenosyl-L-homocysteine + H2O <=> S-Ribosyl-L-homocysteine + Adenine (R00194, EC 3.2.2.9). Catalysed by adenosylhomocysteine nucleosidase: SAMSHR1132_14380.
4) S-Ribosyl-L-homocysteine => L-Homocysteine. S-Ribosyl-L-homocysteine <=> (S)-4,5-Dihydroxypentane-2,3-dione + L-Homocysteine (R01291, EC 4.4.1.21). Catalysed by S-ribosylhomocysteine lyase: SAMSHR1132_19570.
5) L-Homocysteine => L-Cystathionine. O-Acetyl-L-serine + L-Homocysteine <=> L-Cystathionine + Acetate (R10305, EC 2.5.1.134). Catalysed by cystathionine beta-synthase (O-acetyl-L-serine): SAMSHR1132_04040.
6) L-Cystathionine <=> L-Cysteine. L-Cystathionine + H2O <=> L-Cysteine + Ammonia + 2-Oxobutanoate (R01001, EC 4.4.1.1). Catalysed by cystathionine gamma-lyase / homocysteine desulfhydrase: SAMSHR1132_04050.

[Further reactions]
* 5'-Methylthioadenosine => 5-Methylthio-D-ribose. 5'-Methylthioadenosine + H2O <=> Adenine + 5-Methylthio-D-ribose (R01401, EC 3.2.2.9). Catalysed by adenosylhomocysteine nucleosidase: SAMSHR1132_14380.
* 5'-Methylthioadenosine => S-Methyl-5-thio-D-ribose 1-phosphate. 5'-Methylthioadenosine + Orthophosphate <=> Adenine + S-Methyl-5-thio-D-ribose 1-phosphate (R01402, EC 2.4.2.28). Catalysed by purine-nucleoside/S-methyl-5'-thioadenosine phosphorylase / adenosine deaminase: SAMSHR1132_10290.
* 4-Methylthio-2-oxobutanoic acid <=> L-Methionine. L-Glutamine + 4-Methylthio-2-oxobutanoic acid <=> 2-Oxoglutaramate + L-Methionine (R12507, EC 2.6.1.117). Catalysed by L-glutamine---4-(methylsulfanyl)-2-oxobutanoate aminotransferase: SAMSHR1132_23810.
* L-Homoserine => O-Acetyl-L-homoserine. Acetyl-CoA + L-Homoserine <=> CoA + O-Acetyl-L-homoserine (R01776, EC 2.3.1.31). Catalysed by homoserine O-acetyltransferase/O-succinyltransferase: SAMSHR1132_00120.
* O-Acetyl-L-homoserine => L-Homocysteine. O-Acetyl-L-homoserine + Thiosulfate + Thioredoxin + H+ <=> L-Homocysteine + Sulfite + Thioredoxin disulfide + Acetate (R02026). Catalysed by cystathionine gamma-synthase: SAMSHR1132_03320.
* O-Acetyl-L-homoserine => L-Cystathionine. O-Acetyl-L-homoserine + L-Cysteine <=> L-Cystathionine + Acetate (R03217, EC 2.5.1.48). Catalysed by cystathionine gamma-synthase: SAMSHR1132_03320.
* O-Succinyl-L-homoserine => 2-Oxobutanoate. O-Succinyl-L-homoserine + H2O <=> 2-Oxobutanoate + Succinate + Ammonia (R00999, EC 2.5.1.48). Catalysed by cystathionine gamma-synthase: SAMSHR1132_03320.
* 2-Oxobutanoate <=> (S)-2-Aminobutanoate. (S)-2-Aminobutanoate + 2-Oxoglutarate <=> 2-Oxobutanoate + L-Glutamate (R10991, EC 2.6.1.42). Catalysed by branched-chain amino acid aminotransferase: SAMSHR1132_04980.
* O-Succinyl-L-homoserine => L-Homocysteine. O-Succinyl-L-homoserine + Hydrogen sulfide <=> L-Homocysteine + Succinate (R01288, EC 2.5.1.48). Catalysed by cystathionine gamma-synthase: SAMSHR1132_03320.
* L-Cysteine <=> Pyruvate. L-Cysteine + H2O <=> Hydrogen sulfide + Pyruvate + Ammonia (R00782, EC 4.4.1.1, 4.4.1.13). Catalysed by cysteine-S-conjugate beta-lyase: SAMSHR1132_03310; cystathionine gamma-lyase / homocysteine desulfhydrase: SAMSHR1132_04050.
* Mercaptopyruvate => 3-Mercaptolactate. 3-Mercaptolactate + NAD+ <=> Mercaptopyruvate + NADH + H+ (R03104, EC 1.1.1.27). Catalysed by L-lactate dehydrogenase: SAMSHR1132_02090, SAMSHR1132_24170.
* L-Cystine => Thiocysteine. L-Cystine + H2O <=> Pyruvate + Ammonia + Thiocysteine (R02408, EC 4.4.1.1, 4.4.1.13). Catalysed by cysteine-S-conjugate beta-lyase: SAMSHR1132_03310; cystathionine gamma-lyase / homocysteine desulfhydrase: SAMSHR1132_04050.
* L-Serine => Dehydroalanine. L-Serine <=> Dehydroalanine + H2O (R00590, EC 4.3.1.17). Catalysed by L-serine dehydratase: SAMSHR1132_23510, SAMSHR1132_23500.
* 3-Phosphonooxypyruvate <=> 3-Phospho-D-glycerate. 3-Phospho-D-glycerate + NAD+ <=> 3-Phosphonooxypyruvate + NADH + H+ (R01513, EC 1.1.1.95). Catalysed by D-3-phosphoglycerate dehydrogenase / 2-oxoglutarate reductase: SAMSHR1132_15740.
* O-Phospho-L-serine => L-Cysteine. O-Phospho-L-serine + Hydrogen sulfide <=> L-Cysteine + Orthophosphate (R07274, EC 2.5.1.47). Catalysed by cysteine synthase: SAMSHR1132_04570.
* L-Methionine S-oxide => L-Methionine. L-Methionine + Thioredoxin disulfide + H2O <=> L-Methionine S-oxide + Thioredoxin (R02025, EC 1.8.4.14). Catalysed by L-methionine (R)-S-oxide reductase: SAMSHR1132_15680.

This pathway is Cysteine and methionine metabolism - Staphylococcus argenteus.
KEGG pathway suh00270
Class: Metabolism > Amino acid metabolism

[Modules complete in this genome]
* Cysteine biosynthesis, serine => cysteine (M00021)
* Methionine biosynthesis, aspartate => homoserine => methionine (M00017)
